Nucleotide interconversion in Enterococcus flavescens ERR2221217
Subsystem of AGORA2 Enterococcus flavescens ERR2221217, a genome-scale metabolic model of Enterococcus flavescens ERR2221217, version 2.01. It holds 48 reactions and 27 genes.

reaction | equation | compartment | EC | gene rule | PMID
2,3-Cyclic UMP 3-nucleotidohydrolase | 2,3-cyclic UMP(1-) + H2O => 3-UMP(2-) + H+ | cytosol | 3.1.4.16 | ERR2221217.contigs.RAST.CDS.2460 | -
2,3-Cyclic CMP 3-nucleotidohydrolase | 2,3-Cyclic CMP + H2O => 3-cmp + H+ | cytosol | 3.1.4.16 | ERR2221217.contigs.RAST.CDS.2460 | -
2,3-Cyclic AMP 3-nucleotidohydrolase | 2,3-Cyclic AMP + H2O => 3-AMP(2-) + H+ | cytosol | 3.1.4.16 | ERR2221217.contigs.RAST.CDS.2460 | -
2,3-Cyclic GMP 3-nucleotidohydrolase | 2,3-Cyclic GMP + H2O => 3-GMP + H+ | cytosol | 3.1.4.16 | ERR2221217.contigs.RAST.CDS.2460 | -
Adenylate Kinase | AMP + ATP <=> 2 ADP | cytosol | 2.7.4.3 | ERR2221217.contigs.RAST.CDS.3375 or ERR2221217.contigs.RAST.CDS.2439 | -
Adenylate Cyclase | ATP => 3,5-cyclic AMP(1-) + Diphosphate | cytosol | 4.6.1.1 | ERR2221217.contigs.RAST.CDS.2195 or ERR2221217.contigs.RAST.CDS.2195 | -
ADPribose Diphosphatase | ADPribose + H2O => AMP + 2 H+ + alpha-D-Ribose 5-phosphate | cytosol | 3.6.1.13 | ERR2221217.contigs.RAST.CDS.2554 | -
3, 5-Bisphosphate Nucleotidase | H2O + adenosine 3,5-bismonophosphate(4-) => AMP + phosphate | cytosol | 3.1.3.7, 3.1.3.97 | - | -
ATPcytidine 5-Phosphotransferase | ATP + Cytidine => ADP + CMP + H+ | cytosol | 2.7.1.213, 2.7.1.48 | ERR2221217.contigs.RAST.CDS.2502 | -
cytidine kinase (GTP) | Cytidine + GTP => CMP + GDP + H+ | cytosol | 2.7.1.213, 2.7.1.48 | ERR2221217.contigs.RAST.CDS.2502 | -
ITPcytidine 5-phosphotransferase | Cytidine + ITP(3-) => CMP + H+ + IDP(3-) | cytosol | 2.7.4.14 | ERR2221217.contigs.RAST.CDS.2014 | -
Cytidylate Kinase (CMP) | ATP + CMP <=> ADP + CDP | cytosol | 2.7.4.14, 2.7.4.25 | ERR2221217.contigs.RAST.CDS.2014 | -
Nucleoside-Diphosphate Kinase (ATP:CDP) | ATP + CDP <=> ADP + CTP | cytosol | 2.7.4.6 | - | -
ribonucleoside-triphosphate reductase (CTP) | CTP + Reduced thioredoxin => dCTP + H2O + Oxidized thioredoxin | cytosol | 1.17.4.2 | ERR2221217.contigs.RAST.CDS.2255 | -
Ribonucleoside-Diphosphate Reductase (CDP) | CDP + Reduced thioredoxin => dCDP + H2O + Oxidized thioredoxin | cytosol | 1.17.4.1 | ERR2221217.contigs.RAST.CDS.1273 and ERR2221217.contigs.RAST.CDS.2971 and ERR2221217.contigs.RAST.CDS.2972 | -
Cytidylate Kinase (dCMP) | ATP + dCMP <=> ADP + dCDP | cytosol | 2.7.4.13, 2.7.4.14, 2.7.4.25 | ERR2221217.contigs.RAST.CDS.2014 | -
Deoxyadenosine Deaminase | 2-deoxyadenosine + H2O + H+ => Deoxyinosine + Ammonium | cytosol | 3.5.4.4 | ERR2221217.contigs.RAST.CDS.1213 | -
Deoxyadenosine Kinase | ATP + 2-deoxyadenosine => ADP + dAMP(2-) + H+ | cytosol | 2.7.1.145, 2.7.1.74, 2.7.1.76 | (ERR2221217.contigs.RAST.CDS.1687 or ERR2221217.contigs.RAST.CDS.220) and (ERR2221217.contigs.RAST.CDS.220 or ERR2221217.contigs.RAST.CDS.1687) | -
ATP:AMP Phosphotransferase Ec:2.7.4.11 | ATP + dAMP(2-) <=> ADP + dADP | cytosol | 2.7.4.11 | ERR2221217.contigs.RAST.CDS.3375 or ERR2221217.contigs.RAST.CDS.2439 | -
guanylate kinase (GMPdATP) | dATP + GMP <=> dADP + GDP | cytosol | 2.7.4.8 | ERR2221217.contigs.RAST.CDS.504 | -
Deoxyuridine Kinase (ATP:Deoxyuridine) | ATP + Deoxyuridine => ADP + dUMP + H+ | cytosol | 2.7.1.145, 2.7.1.21 | ERR2221217.contigs.RAST.CDS.2527 | -
Thymidylate Synthase | dUMP + 5,10-Methylenetetrahydrofolate => 7,8-Dihydrofolate + dTMP | cytosol | 2.1.1.45 | ERR2221217.contigs.RAST.CDS.2128 | -
DTMP Kinase | ATP + dTMP => ADP + dTDP | cytosol | 2.7.4.12, 2.7.4.13, 2.7.4.9 | ERR2221217.contigs.RAST.CDS.2244 | -
Nucleoside-Diphosphate Kinase (ATP:dTDP) | ATP + dTDP <=> ADP + dTTP | cytosol | 2.7.4.6 | - | -
Deoxyuridine Phosphorylase | Deoxyuridine + phosphate <=> 2-Deoxy-D-ribose 1-phosphate + uracil | cytosol | 2.4.2.1, 2.4.2.2, 2.4.2.3, 2.4.2.4 | (ERR2221217.contigs.RAST.CDS.3412 or ERR2221217.contigs.RAST.CDS.3411) or ERR2221217.contigs.RAST.CDS.3420 | -
Nucleoside-Diphosphate Kinase (ATP:GDP) | ATP + GDP <=> ADP + GTP | cytosol | 2.7.4.6 | - | -
Nucleoside-Diphosphate Kinase (ATP:UDP) | ATP + UDP <=> ADP + UTP | cytosol | 2.7.4.6 | - | -
CTP Synthase (NH3) | ATP + Ammonium + UTP => ADP + CTP + 2 H+ + phosphate | cytosol | 6.3.4.2 | ERR2221217.contigs.RAST.CDS.1420 | -
UTPcytidine 5-phosphotransferase | Cytidine + UTP => CMP + H+ + UDP | cytosol | 2.7.1.48 | ERR2221217.contigs.RAST.CDS.2502 | -
ribonucleoside-triphosphate reductase (UTP) | Reduced thioredoxin + UTP => dUTP + H2O + Oxidized thioredoxin | cytosol | 1.17.4.2 | ERR2221217.contigs.RAST.CDS.2255 | -
Purine-Nucleoside Phosphorylase (Adenosine) | Adenosine + phosphate <=> Adenine + alpha-D-Ribose 1-phosphate | cytosol | 2.4.2.1 | ERR2221217.contigs.RAST.CDS.3412 or ERR2221217.contigs.RAST.CDS.3411 | -
Purine-Nucleoside Phosphorylase (Xanthosine) | phosphate + xanthosine <=> alpha-D-Ribose 1-phosphate + Xanthine | cytosol | 2.4.2.-, 2.4.2.1 | ERR2221217.contigs.RAST.CDS.3411 or ERR2221217.contigs.RAST.CDS.3412 | -
Ribonucleoside-Diphosphate Reductase (ADP) | ADP + Reduced thioredoxin => dADP + H2O + Oxidized thioredoxin | cytosol | 1.17.4.1 | ERR2221217.contigs.RAST.CDS.1273 and ERR2221217.contigs.RAST.CDS.2972 and ERR2221217.contigs.RAST.CDS.2971 | -
Ribonucleoside-Diphosphate Reductase (GDP) | GDP + Reduced thioredoxin => dGDP + H2O + Oxidized thioredoxin | cytosol | 1.17.4.1 | ERR2221217.contigs.RAST.CDS.1273 and ERR2221217.contigs.RAST.CDS.2971 and ERR2221217.contigs.RAST.CDS.2972 | -
Deoxyguanylate Kinase (dGMP:ATP) | ATP + dGMP <=> ADP + dGDP | cytosol | 2.7.4.12, 2.7.4.13, 2.7.4.8 | ERR2221217.contigs.RAST.CDS.504 | -
Ribonucleoside-Diphosphate Reductase (UDP) | Reduced thioredoxin + UDP => dUDP + H2O + Oxidized thioredoxin | cytosol | 1.17.4.1 | ERR2221217.contigs.RAST.CDS.2971 and ERR2221217.contigs.RAST.CDS.2972 and ERR2221217.contigs.RAST.CDS.1273 | -
ribonucleoside-triphosphate reductase (ATP) | ATP + Reduced thioredoxin => dATP + H2O + Oxidized thioredoxin | cytosol | 1.17.4.2 | ERR2221217.contigs.RAST.CDS.2255 | -
ribonucleoside-triphosphate reductase (GTP) | GTP + Reduced thioredoxin => dGTP + H2O + Oxidized thioredoxin | cytosol | 1.17.4.2 | ERR2221217.contigs.RAST.CDS.2255 | -
Nucleoside triphosphate tripolyhydrolase | dGTP + H2O => Deoxyguanosine + triphosphate(5-) | cytosol | 3.1.5.1 | ERR2221217.contigs.RAST.CDS.296 | -
ATP:Deoxyguanosine 5-Phosphotransferase | ATP + Deoxyguanosine => ADP + dGMP + H+ | cytosol | 2.7.1.113 | (ERR2221217.contigs.RAST.CDS.220 or ERR2221217.contigs.RAST.CDS.1687) and (ERR2221217.contigs.RAST.CDS.220 or ERR2221217.contigs.RAST.CDS.1687) | -
adenylate kinase (Inorganic triphosphate) | AMP + triphosphate(5-) <=> ADP + Diphosphate | cytosol | 2.7.4.3 | ERR2221217.contigs.RAST.CDS.2439 or ERR2221217.contigs.RAST.CDS.3375 | -
Thymidine Kinase (ATP:Thymidine) | ATP + Thymidine => ADP + dTMP + H+ | cytosol | 2.7.1.145, 2.7.1.21 | ERR2221217.contigs.RAST.CDS.2527 | -
UMP Kinase | ATP + UMP <=> ADP + UDP | cytosol | 2.7.4.14, 2.7.4.22, 2.7.4.4 | - | -
Adenylosuccinate Synthase | L-aspartate + GTP + IMP => N6-(1,2-Dicarboxyethyl)-AMP + GDP + 2 H+ + phosphate | cytosol | 6.3.4.4 | ERR2221217.contigs.RAST.CDS.582 | -
Guanylate Kinase (GMP:ATP) | ATP + GMP <=> ADP + GDP | cytosol | 2.7.4.8 | ERR2221217.contigs.RAST.CDS.504 | -
GMP Reductase | GMP + 2 H+ + NADPH => IMP + NADP+ + Ammonium | cytosol | 1.7.1.7 | ERR2221217.contigs.RAST.CDS.2352 | -
IMP Dehydrogenase | H2O + IMP + NAD+ => H+ + NADH + Xanthosine 5-phosphate | cytosol | 1.1.1.205 | ERR2221217.contigs.RAST.CDS.547 | -
GMP Synthase | ATP + L-glutamine + H2O + Xanthosine 5-phosphate => AMP + L-glutamate + GMP + 2 H+ + Diphosphate | cytosol | 6.3.5.2 | ERR2221217.contigs.RAST.CDS.3424 | -